# Glycine, serine and threonine metabolism - Hemicordylus capensis (graceful crag lizard)
KEGG pathway hcg00260
Organism: Hemicordylus capensis (graceful crag lizard) (Eukaryotes > Animals > Reptiles > Squamata)
Derived from the reference map by orthology, which does not show that the pathway is active here.
Class: Metabolism > Amino acid metabolism

Serine biosynthesis, glycerate-3P => serine (module M00020, complete in this genome)
1. 3-Phospho-D-glycerate <=> 3-Phosphonooxypyruvate. 3-Phospho-D-glycerate + NAD+ <=> 3-Phosphonooxypyruvate + NADH + H+ (R01513, EC 1.1.1.95). Catalysed by D-3-phosphoglycerate dehydrogenase / 2-oxoglutarate reductase: PHGDH (128323960).
2. 3-Phosphonooxypyruvate <=> O-Phospho-L-serine. O-Phospho-L-serine + 2-Oxoglutarate <=> 3-Phosphonooxypyruvate + L-Glutamate (R04173, EC 2.6.1.52). Catalysed by phosphoserine aminotransferase: PSAT1 (128346321).
3. O-Phospho-L-serine => L-Serine. O-Phospho-L-serine + H2O <=> L-Serine + Orthophosphate (R00582, EC 3.1.3.3). Catalysed by phosphoserine phosphatase: PSPH (128336190).

Betaine biosynthesis, choline => betaine (module M00555, complete in this genome)
1. Choline => Betaine aldehyde. Choline + Acceptor <=> Betaine aldehyde + Reduced acceptor (R01025, EC 1.1.99.1). Catalysed by choline dehydrogenase: CHDH (128346138).
2. Betaine aldehyde => Betaine. Betaine aldehyde + NAD+ + H2O <=> Betaine + NADH + 2 H+ (R02565, EC 1.2.1.8). Catalysed by aldehyde dehydrogenase family 7 member A1: ALDH7A1 (128328085). Alternatively: Betaine aldehyde + NADP+ + H2O <=> Betaine + NADPH + 2 H+ (R02566, EC 1.2.1.8). Catalysed by aldehyde dehydrogenase family 7 member A1: ALDH7A1.

Glycine cleavage system (module M00621, complete in this genome)
1. Glycine + Lipoylprotein <=> [Protein]-S8-aminomethyldihydrolipoyllysine + CO2 (R03425, EC 1.4.4.2). Catalysed by glycine cleavage system P protein (glycine dehydrogenase): GLDC (128344430).
2. [Protein]-S8-aminomethyldihydrolipoyllysine + Tetrahydrofolate <=> Dihydrolipoylprotein + 5,10-Methylenetetrahydrofolate + Ammonia (R04125, EC 2.1.2.10). Catalysed by glycine cleavage system T protein (aminomethyltransferase): AMT (128344881).
3. Dihydrolipoylprotein => Lipoylprotein. Dihydrolipoylprotein + NAD+ <=> Lipoylprotein + NADH + H+ (R03815, EC 1.8.1.4). Catalysed by dihydrolipoyl dehydrogenase: DLD (128326323).
4. From the substrate of step 2: Glycine + Tetrahydrofolate => Ammonia + 5,10-Methylenetetrahydrofolate. Glycine + Tetrahydrofolate + NAD+ <=> 5,10-Methylenetetrahydrofolate + Ammonia + CO2 + NADH + H+ (R01221, EC 1.4.1.27). Catalysed by glycine cleavage system P protein (glycine dehydrogenase): GLDC; dihydrolipoyl dehydrogenase: DLD; glycine cleavage system T protein (aminomethyltransferase): AMT; glycine cleavage system H protein: GCSH (128334545).

Betaine metabolism, animals, betaine => glycine (module M00974, complete in this genome)
1. Betaine => N,N-Dimethylglycine. Betaine + L-Homocysteine <=> N,N-Dimethylglycine + L-Methionine (R02821, EC 2.1.1.5). Catalysed by betaine-homocysteine S-methyltransferase: 128344708.
2. N,N-Dimethylglycine => Sarcosine. N,N-Dimethylglycine + Tetrahydrofolate + Electron-transferring flavoprotein <=> Sarcosine + 5,10-Methylenetetrahydrofolate + Reduced electron-transferring flavoprotein (R01565, EC 1.5.8.4). Catalysed by dimethylglycine dehydrogenase: DMGDH (128344706).
3. Sarcosine => Glycine. Sarcosine + Tetrahydrofolate + Electron-transferring flavoprotein <=> Glycine + 5,10-Methylenetetrahydrofolate + Reduced electron-transferring flavoprotein (R00611, EC 1.5.8.3). Catalysed by sarcosine dehydrogenase: SARDH (128338781).

Cysteine biosynthesis, homocysteine + serine => cysteine (module M00338, complete in this genome)
1. L-Serine + L-Homocysteine => L-Cystathionine. L-Serine + L-Homocysteine <=> L-Cystathionine + H2O (R01290, EC 4.2.1.22). Catalysed by cystathionine beta-synthase: 128350720, 128351005.
2. L-Cystathionine <=> L-Cysteine. L-Cystathionine + H2O <=> L-Cysteine + Ammonia + 2-Oxobutanoate (R01001, EC 4.4.1.1). Catalysed by cystathionine gamma-lyase: CTH (128323084).

Creatine pathway (module M00047, complete in this genome)
1. L-Arginine => Guanidinoacetate. L-Arginine + Glycine <=> L-Ornithine + Guanidinoacetate (R00565, EC 2.1.4.1). Catalysed by glycine amidinotransferase: GATM (128334704).
2. Guanidinoacetate => Creatine. S-Adenosyl-L-methionine + Guanidinoacetate <=> S-Adenosyl-L-homocysteine + Creatine (R01883, EC 2.1.1.2). Catalysed by guanidinoacetate N-methyltransferase: GAMT (128346222).
3. Creatine => Phosphocreatine. ATP + Creatine <=> ADP + Phosphocreatine (R01881, EC 2.7.3.2). Catalysed by creatine kinase: CKMT1A (128334913), CKB (128335896), CKMT2 (128342971); creatine kinase M-type: CKM (128332844).
4. Phosphocreatine => Creatinine. Phosphocreatine <=> Creatinine + Orthophosphate (R07420). Non-enzymatic.

Betaine degradation, bacteria, betaine => pyruvate (module M00975, partly present)
1. Betaine => N,N-Dimethylglycine. Reaction R13016. No gene is listed for this step.
2. N,N-Dimethylglycine => Sarcosine. Reaction R01565 (DMGDH), as in step 2 of module M00974.
3. Sarcosine => Glycine. Sarcosine + H2O + Oxygen <=> Glycine + Formaldehyde + Hydrogen peroxide (R00610, EC 1.5.3.1). Catalysed by sarcosine oxidase / L-pipecolate oxidase: PIPOX (128336086).
4. Glycine <=> L-Serine. 5,10-Methylenetetrahydrofolate + Glycine + H2O <=> Tetrahydrofolate + L-Serine (R00945, EC 2.1.2.1). Catalysed by glycine hydroxymethyltransferase: SHMT1 (128336490), SHMT2 (128348026).
5. L-Serine => Pyruvate. L-Serine <=> Pyruvate + Ammonia (R00220, EC 4.3.1.17, 4.3.1.19). Catalysed by threonine dehydratase: 128352294; L-serine/L-threonine ammonia-lyase: 128337804, SDSL (128338219).

Further reactions
* L-Threonine <=> Glycine. L-Threonine <=> Glycine + Acetaldehyde (R00751, EC 4.1.2.48). Catalysed by threonine aldolase: 128348149.
* Glycine => Glyoxylate. Glycine + H2O + Oxygen <=> Glyoxylate + Ammonia + Hydrogen peroxide (R00366, EC 1.4.3.3). Catalysed by D-amino-acid oxidase: DAO (128338098).
* Glycine <=> Sarcosine. S-Adenosyl-L-methionine + Glycine <=> S-Adenosyl-L-homocysteine + Sarcosine (R00367, EC 2.1.1.20). Catalysed by glycine N-methyltransferase: GNMT (128352865).
* Glycine <=> L-2-Amino-3-oxobutanoic acid. Acetyl-CoA + Glycine <=> CoA + L-2-Amino-3-oxobutanoic acid (R00371, EC 2.3.1.29). Catalysed by glycine C-acetyltransferase: GCAT (128327263).
* Aminoacetone => Methylglyoxal. Aminoacetone + H2O + Oxygen <=> Methylglyoxal + Ammonia + Hydrogen peroxide (R02529, EC 1.4.3.21, 1.4.3.4). Catalysed by monoamine oxidase: 128350393, 128350419; primary-amine oxidase: 128329249, 128329250, 128330710, 128331323, 128350614, 128350616, 128350617, 128350618, 128350619.
* Glycine <=> Glyoxylate. Glycine + 2-Oxoglutarate <=> Glyoxylate + L-Glutamate (R00372, EC 2.6.1.44). Catalysed by alanine-glyoxylate transaminase / (R)-3-amino-2-methylpropionate-pyruvate transaminase: AGXT2 (128348125); alanine-glyoxylate transaminase / serine-glyoxylate transaminase / serine-pyruvate transaminase: AGXT (128352460).
* Glycine => 5-Aminolevulinate. Succinyl-CoA + Glycine <=> 5-Aminolevulinate + CoA + CO2 (R00830, EC 2.3.1.37). Catalysed by 5-aminolevulinate synthase: ALAS2 (128345178), ALAS1 (128346594).
* Glycine <=> L-Allothreonine. L-Allothreonine <=> Glycine + Acetaldehyde (R06171, EC 4.1.2.48). Catalysed by threonine aldolase: 128348149.
* L-Threonine => 2-Oxobutanoate. L-Threonine <=> 2-Oxobutanoate + Ammonia (R00996, EC 4.3.1.19). Catalysed by threonine dehydratase: 128352294; L-serine/L-threonine ammonia-lyase: 128337804, SDSL.
* L-Threonine => L-2-Amino-3-oxobutanoic acid. L-Threonine + NAD+ <=> L-2-Amino-3-oxobutanoic acid + NADH + H+ (R01465, EC 1.1.1.103). Catalysed by threonine 3-dehydrogenase: 128324304.
* L-Serine <=> Hydroxypyruvate. L-Serine + Pyruvate <=> Hydroxypyruvate + L-Alanine (R00585, EC 2.6.1.51). Catalysed by alanine-glyoxylate transaminase / serine-glyoxylate transaminase / serine-pyruvate transaminase: AGXT.
* L-Serine <=> Glycine. L-Serine + Glyoxylate <=> Hydroxypyruvate + Glycine (R00588, EC 2.6.1.45). Catalysed by alanine-glyoxylate transaminase / serine-glyoxylate transaminase / serine-pyruvate transaminase: AGXT.
* D-Serine <=> Pyruvate. D-Serine <=> Pyruvate + Ammonia (R00221, EC 4.3.1.18). Catalysed by D-serine ammonia-lyase: 128332126.
* L-Serine => L-Cysteine. L-Serine + Hydrogen sulfide <=> L-Cysteine + H2O (R00891, EC 4.2.1.22). Catalysed by cystathionine beta-synthase: 128350720, 128351005.
* D-Glycerate <=> Hydroxypyruvate. D-Glycerate + NAD+ <=> Hydroxypyruvate + NADH + H+ (R01388, EC 1.1.1.81). Catalysed by glyoxylate/hydroxypyruvate reductase: GRHPR (128342038).
* D-Glycerate <=> Hydroxypyruvate. D-Glycerate + NADP+ <=> Hydroxypyruvate + NADPH + H+ (R01392, EC 1.1.1.79, 1.1.1.81). Catalysed by glyoxylate/hydroxypyruvate reductase: GRHPR.
* D-Glycerate => 2-Phospho-D-glycerate. D-Glycerate + ATP <=> 2-Phospho-D-glycerate + ADP (R08572, EC 2.7.1.165). Catalysed by glycerate 2-kinase: GLYCTK (128342454).
* 2-Phospho-D-glycerate <=> 3-Phospho-D-glycerate (R01518, EC 5.4.2.11). Catalysed by 2,3-bisphosphoglycerate-dependent phosphoglycerate mutase: PGAM2 (128333987), PGAM1 (128352169); bisphosphoglycerate/phosphoglycerate mutase: BPGM (128327076).

Modules complete in this genome
* Serine biosynthesis, glycerate-3P => serine (M00020)
* Cysteine biosynthesis, homocysteine + serine => cysteine (M00338)
* Creatine pathway (M00047)
* Betaine biosynthesis, choline => betaine (M00555)
* Glycine cleavage system (M00621)
* Betaine metabolism, animals, betaine => glycine (M00974)
